A KEGG organism pathway
Organism: Nitrosospira multiformis (Prokaryotes > Bacteria > Betaproteobacteria > Nitrosospira)
Genes are placed on KEGG's reference pathway by orthology. The organism may not use every step.

[Reaction sequence 1]
(1) L-Aspartate => 4-Phospho-L-aspartate. ATP + L-Aspartate <=> ADP + 4-Phospho-L-aspartate (R00480, EC 2.7.2.4). Catalysed by aspartate kinase: Nmul_A1941.
(2) 4-Phospho-L-aspartate => L-Aspartate 4-semialdehyde. L-Aspartate 4-semialdehyde + Orthophosphate + NADP+ <=> 4-Phospho-L-aspartate + NADPH + H+ (R02291, EC 1.2.1.11). Catalysed by aspartate-semialdehyde dehydrogenase: Nmul_A1917.
(3) L-Aspartate 4-semialdehyde => (2S,4S)-4-Hydroxy-2,3,4,5-tetrahydrodipicolinate. L-Aspartate 4-semialdehyde + Pyruvate <=> (2S,4S)-4-Hydroxy-2,3,4,5-tetrahydrodipicolinate + H2O (R10147, EC 4.3.3.7). Catalysed by 4-hydroxy-tetrahydrodipicolinate synthase: Nmul_A1540.
(4) (2S,4S)-4-Hydroxy-2,3,4,5-tetrahydrodipicolinate => 2,3,4,5-Tetrahydrodipicolinate. 2,3,4,5-Tetrahydrodipicolinate + NAD+ + H2O <=> (2S,4S)-4-Hydroxy-2,3,4,5-tetrahydrodipicolinate + NADH + H+ (R04198, EC 1.17.1.8). Catalysed by 4-hydroxy-tetrahydrodipicolinate reductase: Nmul_A0477. Alternatively: 2,3,4,5-Tetrahydrodipicolinate + NADP+ + H2O <=> (2S,4S)-4-Hydroxy-2,3,4,5-tetrahydrodipicolinate + NADPH + H+ (R04199, EC 1.17.1.8). Catalysed by 4-hydroxy-tetrahydrodipicolinate reductase: Nmul_A0477.
(5) 2,3,4,5-Tetrahydrodipicolinate => N-Succinyl-2-L-amino-6-oxoheptanedioate. Succinyl-CoA + 2,3,4,5-Tetrahydrodipicolinate + H2O <=> CoA + N-Succinyl-2-L-amino-6-oxoheptanedioate (R04365, EC 2.3.1.117). Catalysed by 2,3,4,5-tetrahydropyridine-2,6-dicarboxylate N-succinyltransferase: Nmul_A1851.
(6) N-Succinyl-2-L-amino-6-oxoheptanedioate <=> N-Succinyl-LL-2,6-diaminoheptanedioate. N-Succinyl-LL-2,6-diaminoheptanedioate + 2-Oxoglutarate <=> N-Succinyl-2-L-amino-6-oxoheptanedioate + L-Glutamate (R04475, EC 2.6.1.17). Catalysed by acetylornithine/N-succinyldiaminopimelate aminotransferase: Nmul_A1041; N-succinyldiaminopimelate aminotransferase: Nmul_A1850.
(7) N-Succinyl-LL-2,6-diaminoheptanedioate => LL-2,6-Diaminoheptanedioate. N-Succinyl-LL-2,6-diaminoheptanedioate + H2O <=> Succinate + LL-2,6-Diaminoheptanedioate (R02734, EC 3.5.1.18). Catalysed by succinyl-diaminopimelate desuccinylase: Nmul_A1852.
(8) LL-2,6-Diaminoheptanedioate <=> meso-2,6-Diaminoheptanedioate (R02735, EC 5.1.1.7). Catalysed by diaminopimelate epimerase: Nmul_A2542.
(9) meso-2,6-Diaminoheptanedioate => L-Lysine. meso-2,6-Diaminoheptanedioate <=> L-Lysine + CO2 (R00451, EC 4.1.1.20). Catalysed by diaminopimelate decarboxylase: Nmul_A0541, Nmul_A2669.

[Further reactions]
  meso-2,6-Diaminoheptanedioate => UDP-N-acetylmuramoyl-L-alanyl-gamma-D-glutamyl-meso-2,6-diaminopimelate. ATP + UDP-N-acetylmuramoyl-L-alanyl-D-glutamate + meso-2,6-Diaminoheptanedioate <=> ADP + Orthophosphate + UDP-N-acetylmuramoyl-L-alanyl-gamma-D-glutamyl-meso-2,6-diaminopimelate (R02788, EC 6.3.2.13). Catalysed by UDP-N-acetylmuramoyl-L-alanyl-D-glutamate--2,6-diaminopimelate ligase: Nmul_A2499.
  UDP-N-acetylmuramoyl-L-alanyl-gamma-D-glutamyl-meso-2,6-diaminopimelate => UDP-N-acetylmuramoyl-L-alanyl-D-glutamyl-6-carboxy-L-lysyl-D-alanyl-D-alanine. ATP + UDP-N-acetylmuramoyl-L-alanyl-gamma-D-glutamyl-meso-2,6-diaminopimelate + D-Alanyl-D-alanine <=> ADP + Orthophosphate + UDP-N-acetylmuramoyl-L-alanyl-D-glutamyl-6-carboxy-L-lysyl-D-alanyl-D-alanine (R04617, EC 6.3.2.10). Catalysed by UDP-N-acetylmuramoyl-tripeptide--D-alanyl-D-alanine ligase: Nmul_A2498.
  L-Homoserine <=> L-Aspartate 4-semialdehyde. L-Homoserine + NAD+ <=> L-Aspartate 4-semialdehyde + NADH + H+ (R01773, EC 1.1.1.3). Catalysed by homoserine dehydrogenase: Nmul_A1551.
  L-Homoserine <=> L-Aspartate 4-semialdehyde. L-Homoserine + NADP+ <=> L-Aspartate 4-semialdehyde + NADPH + H+ (R01775, EC 1.1.1.3). Catalysed by homoserine dehydrogenase: Nmul_A1551.

The pathway described above: Lysine biosynthesis - Nitrosospira multiformis
KEGG pathway nmu00300
Class: Metabolism > Amino acid metabolism

[Modules complete in this genome]
  Lysine biosynthesis, succinyl-DAP pathway, aspartate => lysine (M00016)
